MapMan bin: Co-factor and vitamine metabolism > biotin;lipid metabolism > FA synthesis and FA elongation > acetyl CoA carboxylation
Species: Chlamydomonas reinhardtii
Database: MapMan bin assignment (MapMan 3, JGI v5.5)
Parent bin: Co-factor and vitamine metabolism > biotin;lipid metabolism > FA synthesis and FA elongation
Child terms with annotated genes: Co-factor and vitamine metabolism > biotin;lipid metabolism > FA synthesis and FA elongation > acetyl CoA carboxylation > heteromeric complex (1)

Co-factor and vitamine metabolism > biotin;lipid metabolism > FA synthesis and FA elongation > acetyl CoA carboxylation > heteromeric complex (1):
- CHLRE_17g715250v5 (uncharacterized protein)
